MapMan bin: Nucleotide metabolism > purines > ribonucleotide (RN) anabolism > glycinamide RN transformylase
Species: Brassica rapa
Database: MapMan bin assignment (PLAZA 5.0)
Identifier: 6.1.1.3
Parent bin: Nucleotide metabolism > purines > ribonucleotide (RN) anabolism

Genes assigned to this bin (1):
- BraA09t39033Z
